Peptidoglycan biosynthesis - Lactobacillus amylovorus 30SC
KEGG pathway lai00550
Organism: Lactobacillus amylovorus 30SC (Prokaryotes > Bacteria > Bacilli > Lactobacillus)
The steps and any description are KEGG's general ones. This genome's genes are matched to them by orthology.
Class: Metabolism > Glycan biosynthesis and metabolism

Peptidoglycan is a macromolecule made of long aminosugar strands cross-linked by short peptides. It forms the cell wall in bacteria surrounding the cytoplasmic membrane. The glycan strands are typically comprised of repeating N-acetylglucosamine (GlcNAc) and N-acetylmuramic acid (MurNAc) disaccharides. Each MurNAc is linked to a peptide of three to five amino acid residues. Disaccharide subunits are first assembled on the cytoplasmic side of the bacterial membrane on a polyisoprenoid anchor (lipid I and II). Polymerization of disaccharide subunits by transglycosylases and cross-linking of glycan strands by transpeptidases occur on the other side of the membrane. Bacterial cell wall biosynthesis inhibitors form a major class of antibiotics.

## Reactions
  UDP-N-acetyl-alpha-D-glucosamine => UDP-N-acetyl-3-(1-carboxyvinyl)-D-glucosamine. Phosphoenolpyruvate + UDP-N-acetyl-alpha-D-glucosamine <=> UDP-N-acetyl-3-(1-carboxyvinyl)-D-glucosamine + Orthophosphate (R00660, EC 2.5.1.7). Catalysed by UDP-N-acetylglucosamine 1-carboxyvinyltransferase: LAC30SC_01125.
  UDP-N-acetyl-3-(1-carboxyvinyl)-D-glucosamine => UDP-N-acetylmuramate. UDP-N-acetylmuramate + NAD+ <=> UDP-N-acetyl-3-(1-carboxyvinyl)-D-glucosamine + NADH + H+ (R03191, EC 1.3.1.98). Catalysed by UDP-N-acetylmuramate dehydrogenase: murB (LAC30SC_03560).
  UDP-N-acetylmuramate => UDP-N-acetylmuramoyl-L-alanine. ATP + UDP-N-acetylmuramate + L-Alanine <=> ADP + Orthophosphate + UDP-N-acetylmuramoyl-L-alanine (R03193, EC 6.3.2.8). Catalysed by UDP-N-acetylmuramate--alanine ligase: murC (LAC30SC_08515).
  UDP-N-acetylmuramoyl-L-alanine => UDP-N-acetylmuramoyl-L-alanyl-D-glutamate. ATP + UDP-N-acetylmuramoyl-L-alanine + D-Glutamate <=> ADP + Orthophosphate + UDP-N-acetylmuramoyl-L-alanyl-D-glutamate (R02783, EC 6.3.2.9). Catalysed by UDP-N-acetylmuramoylalanine--D-glutamate ligase: murD (LAC30SC_04030).
  UDP-N-acetylmuramoyl-L-alanyl-gamma-D-glutamyl-L-lysine + D-Alanyl-D-alanine => UDPMurNAc(oyl-L-Ala-D-gamma-Glu-L-Lys-D-Ala-D-Ala). ATP + UDP-N-acetylmuramoyl-L-alanyl-gamma-D-glutamyl-L-lysine + D-Alanyl-D-alanine <=> ADP + Orthophosphate + UDPMurNAc(oyl-L-Ala-D-gamma-Glu-L-Lys-D-Ala-D-Ala) (R04573, EC 6.3.2.10). Catalysed by UDP-N-acetylmuramoyl-tripeptide--D-alanyl-D-alanine ligase: LAC30SC_01245.
  UDPMurNAc(oyl-L-Ala-D-gamma-Glu-L-Lys-D-Ala-D-Ala) + di-trans,poly-cis-Undecaprenyl phosphate => MurAc(oyl-L-Ala-D-gamma-Glu-L-Lys-D-Ala-D-Ala)-diphospho-undecaprenol. UDPMurNAc(oyl-L-Ala-D-gamma-Glu-L-Lys-D-Ala-D-Ala) + di-trans,poly-cis-Undecaprenyl phosphate <=> UMP + MurAc(oyl-L-Ala-D-gamma-Glu-L-Lys-D-Ala-D-Ala)-diphospho-undecaprenol (R05629, EC 2.7.8.13). Catalysed by phospho-N-acetylmuramoyl-pentapeptide-transferase: mraY (LAC30SC_04025).
  MurAc(oyl-L-Ala-D-gamma-Glu-L-Lys-D-Ala-D-Ala)-diphospho-undecaprenol => Undecaprenyl-diphospho-N-acetylmuramoyl-(N-acetylglucosamine)-L-alanyl-gamma-D-glutamyl-L-lysyl-D-alanyl-D-alanine. MurAc(oyl-L-Ala-D-gamma-Glu-L-Lys-D-Ala-D-Ala)-diphospho-undecaprenol + UDP-N-acetyl-alpha-D-glucosamine <=> Undecaprenyl-diphospho-N-acetylmuramoyl-(N-acetylglucosamine)-L-alanyl-gamma-D-glutamyl-L-lysyl-D-alanyl-D-alanine + UDP (R05662, EC 2.4.1.227). Catalysed by UDP-N-acetylglucosamine--N-acetylmuramyl-(pentapeptide) pyrophosphoryl-undecaprenol N-acetylglucosamine transferase: murG (LAC30SC_04035).
  Undecaprenyl-diphospho-N-acetylmuramoyl-(N-acetylglucosamine)-L-alanyl-gamma-D-glutamyl-L-lysyl-D-alanyl-D-alanine => Undecaprenyl-diphospho-N-acetylmuramoyl-(N-acetylglucosamine)-L-alanyl-D-isoglutaminyl-L-lysyl-D-alanyl-D-alanine. ATP + Undecaprenyl-diphospho-N-acetylmuramoyl-(N-acetylglucosamine)-L-alanyl-gamma-D-glutamyl-L-lysyl-D-alanyl-D-alanine + Ammonia <=> ADP + Orthophosphate + Undecaprenyl-diphospho-N-acetylmuramoyl-(N-acetylglucosamine)-L-alanyl-D-isoglutaminyl-L-lysyl-D-alanyl-D-alanine (R05030, EC 6.3.5.13). Catalysed by lipid II isoglutaminyl synthase (glutamine-hydrolysing): LAC30SC_10225; lipid II isoglutaminyl synthase (glutamine-hydrolysing): LAC30SC_03785.
  UDP-N-acetylmuramoyl-L-alanyl-D-glutamate => UDP-N-acetylmuramoyl-L-alanyl-gamma-D-glutamyl-meso-2,6-diaminopimelate. ATP + UDP-N-acetylmuramoyl-L-alanyl-D-glutamate + meso-2,6-Diaminoheptanedioate <=> ADP + Orthophosphate + UDP-N-acetylmuramoyl-L-alanyl-gamma-D-glutamyl-meso-2,6-diaminopimelate (R02788, EC 6.3.2.13). Catalysed by UDP-N-acetylmuramoyl-L-alanyl-D-glutamate--2,6-diaminopimelate ligase: murE (LAC30SC_09910).
  UDP-N-acetylmuramoyl-L-alanyl-gamma-D-glutamyl-meso-2,6-diaminopimelate + D-Alanyl-D-alanine => UDP-N-acetylmuramoyl-L-alanyl-D-glutamyl-6-carboxy-L-lysyl-D-alanyl-D-alanine. ATP + UDP-N-acetylmuramoyl-L-alanyl-gamma-D-glutamyl-meso-2,6-diaminopimelate + D-Alanyl-D-alanine <=> ADP + Orthophosphate + UDP-N-acetylmuramoyl-L-alanyl-D-glutamyl-6-carboxy-L-lysyl-D-alanyl-D-alanine (R04617, EC 6.3.2.10). Catalysed by UDP-N-acetylmuramoyl-tripeptide--D-alanyl-D-alanine ligase: LAC30SC_01245.
  UDP-N-acetylmuramoyl-L-alanyl-D-glutamyl-6-carboxy-L-lysyl-D-alanyl-D-alanine + di-trans,poly-cis-Undecaprenyl phosphate => Undecaprenyl-diphospho-N-acetylmuramoyl-L-alanyl-D-glutamyl-meso-2,6-diaminopimeloyl-D-alanyl-D-alanine. UDP-N-acetylmuramoyl-L-alanyl-D-glutamyl-6-carboxy-L-lysyl-D-alanyl-D-alanine + di-trans,poly-cis-Undecaprenyl phosphate <=> UMP + Undecaprenyl-diphospho-N-acetylmuramoyl-L-alanyl-D-glutamyl-meso-2,6-diaminopimeloyl-D-alanyl-D-alanine (R05630, EC 2.7.8.13). Catalysed by phospho-N-acetylmuramoyl-pentapeptide-transferase: mraY.
  Undecaprenyl-diphospho-N-acetylmuramoyl-L-alanyl-D-glutamyl-meso-2,6-diaminopimeloyl-D-alanyl-D-alanine => Undecaprenyl-diphospho-N-acetylmuramoyl-(N-acetylglucosamine)-L-alanyl-D-glutamyl-meso-2,6-diaminopimeloyl-D-alanyl-D-alanine. Undecaprenyl-diphospho-N-acetylmuramoyl-L-alanyl-D-glutamyl-meso-2,6-diaminopimeloyl-D-alanyl-D-alanine + UDP-N-acetyl-alpha-D-glucosamine <=> Undecaprenyl-diphospho-N-acetylmuramoyl-(N-acetylglucosamine)-L-alanyl-D-glutamyl-meso-2,6-diaminopimeloyl-D-alanyl-D-alanine + UDP (R05032, EC 2.4.1.227). Catalysed by UDP-N-acetylglucosamine--N-acetylmuramyl-(pentapeptide) pyrophosphoryl-undecaprenol N-acetylglucosamine transferase: murG.
  UDP-N-acetyl-3-(1-carboxyvinyl)-D-glucosamine => UDP-N-acetylmuramate. UDP-N-acetylmuramate + NADP+ <=> UDP-N-acetyl-3-(1-carboxyvinyl)-D-glucosamine + NADPH + H+ (R03192, EC 1.3.1.98). Catalysed by UDP-N-acetylmuramate dehydrogenase: murB.
  D-Alanine <=> D-Alanyl-D-alanine. ATP + 2 D-Alanine <=> ADP + Orthophosphate + D-Alanyl-D-alanine (R01150, EC 6.3.2.4). Catalysed by D-alanine-D-alanine ligase: ddl (LAC30SC_00635).
  trans,trans-Farnesyl diphosphate => di-trans,poly-cis-Undecaprenyl diphosphate. trans,trans-Farnesyl diphosphate + 8 Isopentenyl diphosphate <=> di-trans,poly-cis-Undecaprenyl diphosphate + 8 Diphosphate (R06447, EC 2.5.1.31). Catalysed by undecaprenyl diphosphate synthase: LAC30SC_07070.

## Other genes on the map
  LAC30SC_06180: penicillin-binding protein 1A [K05366; EC 2.4.99.28, 3.4.16.4]
  LAC30SC_08590: penicillin-binding protein 2A [K12555; EC 2.4.99.28, 3.4.16.4]
  LAC30SC_04180: cell division protein FtsW [K03588; EC 2.4.99.28]
  LAC30SC_03875: cell division membrane protein [K05837; EC 2.4.99.28]
  LAC30SC_04020: penicillin-binding protein 2B [K08724]
  LAC30SC_08190: penicillin-binding protein [K21465]
  LAC30SC_08665: D-alanyl-D-alanine carboxypeptidase [K07258; EC 3.4.16.4]

## Compounds on the reference map, across all species
UDP-N-acetyl-alpha-D-glucosamine; D-Alanine; trans,trans-Farnesyl diphosphate; UDP-N-acetylmuramoyl-L-alanyl-D-glutamate; D-Alanyl-D-alanine; UDP-N-acetylmuramate; UDP-N-acetylmuramoyl-L-alanine; di-trans,poly-cis-Undecaprenyl diphosphate; UDP-N-acetyl-3-(1-carboxyvinyl)-D-glucosamine; UDPMurNAc(oyl-L-Ala-D-gamma-Glu-L-Lys-D-Ala-D-Ala); MurAc(oyl-L-Ala-D-gamma-Glu-L-Lys-D-Ala-D-Ala)-diphospho-undecaprenol; UDP-N-acetylmuramoyl-L-alanyl-gamma-D-glutamyl-meso-2,6-diaminopimelate; UDP-N-acetylmuramoyl-L-alanyl-D-glutamyl-6-carboxy-L-lysyl-D-alanyl-D-alanine; UDP-N-acetylmuramoyl-L-alanyl-gamma-D-glutamyl-L-lysine; Undecaprenyl-diphospho-N-acetylmuramoyl-(N-acetylglucosamine)-L-alanyl-gamma-D-glutamyl-L-lysyl-D-alanyl-D-alanine; Undecaprenyl-diphospho-N-acetylmuramoyl-(N-acetylglucosamine)-L-alanyl-D-isoglutaminyl-L-lysyl-D-alanyl-D-alanine; Undecaprenyl-diphospho-N-acetylmuramoyl-(N-acetylglucosamine)-L-alanyl-D-isoglutaminyl-L-lysyl-(glycyl)5-D-alanyl-D-alanine; Crosslinked peptidoglycan; Undecaprenyl-diphospho-N-acetylmuramoyl-L-alanyl-D-glutamyl-meso-2,6-diaminopimeloyl-D-alanyl-D-alanine; Undecaprenyl-diphospho-N-acetylmuramoyl-(N-acetylglucosamine)-L-alanyl-D-glutamyl-meso-2,6-diaminopimeloyl-D-alanyl-D-alanine; Undecaprenyl-diphospho-N-acetylmuramoyl-(N-acetylglucosamine)-L-alanyl-D-isoglutaminyl-L-lysyl-(glycyl)-D-alanyl-D-alanine; Undecaprenyl-diphospho-N-acetylmuramoyl-(N-acetylglucosamine)-L-alanyl-D-isoglutaminyl-L-lysyl-(glycyl)3-D-alanyl-D-alanine; Undecaprenyl-diphospho-N-acetylmuramoyl-(N-acetylglucosamine)-L-alanyl-gamma-D-glutamyl-L-lysyl-(L-alanyl-L-alanyl)-D-alanyl-D-alanine; Undecaprenyl-diphospho-N-acetylmuramoyl-(N-acetylglucosamine)-L-alanyl-gamma-D-glutamyl-L-lysyl-(L-alanyl)-D-alanyl-D-alanine; di-trans,poly-cis-Undecaprenyl phosphate; di-trans,poly-cis-Undecaprenol; UDP-N-acetyl-alpha-D-muramoyl-L-alanyl-L-glutamate

## Related pathways
  D-Amino acid metabolism; Amino sugar and nucleotide sugar metabolism; Terpenoid backbone biosynthesis
